thymine degradation

Organism: Zea mays Ky21
Source: MaizeGDB_E2P2_Ky21 E2P2 pathway table (computationally predicted pathway/genome database)

Steps:
1. thymine + NADPH + H+ => 5,6-dihydrothymine + NADP+ (EC 1.3.1.2; RXN-11209)
   no enzyme is linked to this step in the database
2. 5,6-dihydrothymine + H2O => 3-(carbamoylamino)-2-methylpropanoate + H+ (EC 3.5.2.2; RXN-11211)
   enzyme: dihydropyrimidinase, encoded by Zm00031ab080050, Zm00031ab155630, Zm00031ab264610, Zm00031ab396550
3. 3-(carbamoylamino)-2-methylpropanoate + H2O + 2 H+ => (R)-3-amino-2-methylpropanoate + ammonium + CO2 (EC 3.5.1.6; RXN-11210)
   enzyme: beta-ureidopropionase, encoded by Zm00031ab334820

Genes (5): Zm00031ab080050, Zm00031ab155630, Zm00031ab264610, Zm00031ab396550, Zm00031ab334820

Identifier: PWY-6430
Synonyms: uracil degradation (reductive)
Pathway class: Pyrimidine Nucleobase Degradation
Linked pathways: thymine -> pyrimidine deoxyribonucleosides degradation
Evidence in the reference record: computational

Summary (from the reference record of this pathway):
General Background Pyrimidines can be catabolized through three different pathways. The best characterized is the reductive pathway (this pathway and uracil degradation II (reductive)) in which pyrimidines are reduced toβ-amino acids, CO2 and ammonia. The pathway is found in mammals, plants, some fungi and microorganisms [PMID 13428755, 13416173, 16656066, 16655478, 10656811]. The oxidative pathway (see uracil degradation I (oxidative)) is only found in a few bacterial species and has not been characterized nearly as well. In it uracil is converted to urea and malonate via barbiturate [PMID 12981104, 14955523]. A third pathway has recently been discovered in E. coli and other bacteria, but has not been characterized yet [PMID 16540542]. About This Pathway Some bacterial species are known to catabolize pyrimidines via a reductive pathway leading to the production of β-amino acids. The reductive pathway has been observed in various microorganisms including Clostridium uracilicum [PMID 13416173, 13416174], Acidovorax facilis [PMID 4986615], Escherichia coli B [PMID 3553866], Pseudomonas aeruginosa [PMID 1903745], Ralstonia pickettii [PMID 7710277], Pseudomonas stutzeri, Pseudomonas putida [PMID 11759049], Burkholderia cepacia, Salmonella enterica enterica serovar Typhimurium [PMID 3926948] and Brevibacillus agri [PMID 12670488]. The reductive pathway of thymine is essentially the same in mammalian tissues [PMID 12981074, 13428755]. The product of the pathway, (R)-3-amino-2-methylpropanoate, is is a non-protein amino acid [PMID 4841987]. The stereoisomer of this compound, (S)-3-amino-2-methylpropanoate, is produced via the degradation of L-valine (see valine degradation I). While the (S) isomer is reabsorbed into the plasma, the (R) isomer is eliminated in urine [PMID 4841987, 6945923]. The pathway proceeds in three sequential enzymatic steps. The first enzyme is (NADP)-dependent dihydropyrimidine dehydrogenase (EC 1.3.1.2), which catalyzes the reversible reduction of both uracil and thymine to 5,6-dihydrouracil and 5,6-dihydrothymine, respectively. The second enzyme, dihydropyrimidinase (EC 3.5.2.2) performs reversible hydrolytic ring-opening of 5,6-dihydrouracil and 5,6-dihydrothymine to 3-ureidopropionate and 3-ureido-isobutyrate, respectively. Finally, 3-amino-isobutyrate synthase / β-alanine synthase (EC 3.5.1.6) catalyzes the irreversible hydrolysis of 3-ureidopropionate and 3-ureido-isobutyrate to β-alanine and 3-amino-isobutyrate, respectively, in a reaction that produces ammonium and carbon dioxide.
